Organism: Lotus japonicus
Source: MapMan bin assignment (MapMan store resource 543)

Component D1/PsbA (2):
- lotjagi2g1v0281000
- psbA (photosystem II protein D1)

Component D2/PsbD (1):
psbD

Component CP47/PsbB (1):
- psbB (photosystem II P680 chlorophyll A apoprotein)

Component CP43/PsbC (1):
- psbC (PSII 43 kDa protein)

Cytochrome b559 heterodimer (2):
- psbE (cytochrome b559 alpha subunit)
- psbF

Component PsbI (1):
- psbI (photosystem II protein I)

MapMan bin: Photosynthesis > photophosphorylation > photosystem II > PS-II complex > reaction center complex
Identifier: 1.1.1.2.1
Parent bin: Photosynthesis > photophosphorylation > photosystem II > PS-II complex
Child terms with annotated genes: Photosynthesis > photophosphorylation > photosystem II > PS-II complex > reaction center complex > component D1/PsbA (2); Photosynthesis > photophosphorylation > photosystem II > PS-II complex > reaction center complex > component D2/PsbD (1); Photosynthesis > photophosphorylation > photosystem II > PS-II complex > reaction center complex > component CP47/PsbB (1); Photosynthesis > photophosphorylation > photosystem II > PS-II complex > reaction center complex > component CP43/PsbC (1); Photosynthesis > photophosphorylation > photosystem II > PS-II complex > reaction center complex > cytochrome b559 heterodimer (2); Photosynthesis > photophosphorylation > photosystem II > PS-II complex > reaction center complex > component PsbI (1)
